Gut microbiome atlas model msp_1546: Transport
Organism: Muribaculaceae bacterium sp4 (metagenomic species pangenome msp_1546)
161 reactions.
The model file names no subsystems; reactions are grouped by the subsystem or pathway that their identifiers have in BiGG, VMH, KEGG or MetaCyc, so a group may be only a fragment of its pathway.

reaction | equation | compartment | EC | gene rule | PMID
t_Cl | Cl- [boundary] <-> Cl- [cytosol] | several | - | - | -
t_Sulfate | Sulfate [boundary] <-> Sulfate [cytosol] | several | - | - | -
t_Cu2+ | Cu2+ [boundary] <-> Cu2+ [cytosol] | several | - | - | -
t_Mg | Mg [boundary] <-> Mg [cytosol] | several | - | - | -
t_Ca2+ | Ca2+ [boundary] <-> Ca2+ [cytosol] | several | - | - | -
t_NH3 | NH3 [boundary] <-> NH3 [cytosol] | several | - | - | -
t_H2O | H2O [boundary] <-> H2O [cytosol] | several | - | - | -
t_Biomass | Biomass [boundary] <-> Biomass [cytosol] | several | - | - | -
t_Butyrate | Butyrate [boundary] <-> Butyrate [cytosol] | several | - | - | -
t_D-Lactate | D-Lactate [boundary] <-> D-Lactate [cytosol] | several | - | - | -
t_Ethanol | Ethanol [boundary] <-> Ethanol [cytosol] | several | - | - | -
t_Formate | Formate [boundary] <-> Formate [cytosol] | several | - | - | -
t_H2 | H2 [boundary] <-> H2 [cytosol] | several | - | - | -
t_Nitrite | Nitrite [boundary] <-> Nitrite [cytosol] | several | - | - | -
t_Phosphate | Phosphate [boundary] <-> Phosphate [cytosol] | several | - | - | -
t_Propionate | Propionate [boundary] <-> Propionate [cytosol] | several | - | - | -
t_O2 | O2 [boundary] <-> O2 [cytosol] | several | - | - | -
t_D-Glucose | D-Glucose [boundary] <-> D-Glucose [cytosol] | several | - | - | -
t_CO2 | CO2 [boundary] <-> CO2 [cytosol] | several | - | - | -
t_Acetate | Acetate [boundary] <-> Acetate [cytosol] | several | - | - | -
t_Succinate | Succinate [boundary] <-> Succinate [cytosol] | several | - | - | -
t_(S,S)-2,3-Butanediol | (S,S)-2,3-Butanediol [boundary] <-> (S,S)-2,3-Butanediol [cytosol] | several | - | - | -
t_H2S | H2S [boundary] <-> H2S [cytosol] | several | - | - | -
t_Fe2 | Fe2+ [boundary] <-> Fe2+ [cytosol] | several | - | - | -
t_fe3 | fe3 [boundary] <-> fe3 [cytosol] | several | - | - | -
t_Acetaldehyde | Acetaldehyde [boundary] <-> Acetaldehyde [cytosol] | several | - | - | -
t_Adenosine | Adenosine [boundary] <-> Adenosine [cytosol] | several | - | - | -
t_AMP | AMP [boundary] <-> AMP [cytosol] | several | - | - | -
t_Amylotriose | Amylotriose [boundary] <-> Amylotriose [cytosol] | several | - | - | -
t_BIOT | BIOT [boundary] <-> BIOT [cytosol] | several | - | - | -
t_Choline | Choline [boundary] <-> Choline [cytosol] | several | - | - | -
t_Cytidine | Cytidine [boundary] <-> Cytidine [cytosol] | several | - | - | -
t_Cytosine | Cytosine [boundary] <-> Cytosine [cytosol] | several | - | - | -
t_DAlanine | D-Alanine [boundary] <-> D-Alanine [cytosol] | several | - | - | -
t_Deoxyadenosine | Deoxyadenosine [boundary] <-> Deoxyadenosine [cytosol] | several | - | - | -
t_Deoxycytidine | Deoxycytidine [boundary] <-> Deoxycytidine [cytosol] | several | - | - | -
t_Deoxyguanosine | Deoxyguanosine [boundary] <-> Deoxyguanosine [cytosol] | several | - | - | -
t_Deoxyinosine | Deoxyinosine [boundary] <-> Deoxyinosine [cytosol] | several | - | - | -
t_Deoxyuridine | Deoxyuridine [boundary] <-> Deoxyuridine [cytosol] | several | - | - | -
t_DRibose | D-Ribose [boundary] <-> D-Ribose [cytosol] | several | - | - | -
t_DSerine | D-Serine [boundary] <-> D-Serine [cytosol] | several | - | - | -
t_Glycerol | Glycerol [boundary] <-> Glycerol [cytosol] | several | - | - | -
t_GSH | GSH [boundary] <-> GSH [cytosol] | several | - | - | -
t_Guanine | Guanine [boundary] <-> Guanine [cytosol] | several | - | - | -
t_H2S2O3 | H2S2O3 [boundary] <-> H2S2O3 [cytosol] | several | - | - | -
t_Heme | Heme [boundary] <-> Heme [cytosol] | several | - | - | -
t_Homocysteine | Homocysteine [boundary] <-> Homocysteine [cytosol] | several | - | - | -
t_HYXN | HYXN [boundary] <-> HYXN [cytosol] | several | - | - | -
t_Inosine | Inosine [boundary] <-> Inosine [cytosol] | several | - | - | -
t_LACT | LACT [boundary] <-> LACT [cytosol] | several | - | - | -
t_LAlanine | L-Alanine [boundary] <-> L-Alanine [cytosol] | several | - | - | -
t_LArabinose | L-Arabinose [boundary] <-> L-Arabinose [cytosol] | several | - | - | -
t_LArginine | L-Arginine [boundary] <-> L-Arginine [cytosol] | several | - | - | -
t_LAsparagine | L-Asparagine [boundary] <-> L-Asparagine [cytosol] | several | - | - | -
t_LAspartate | L-Aspartate [boundary] <-> L-Aspartate [cytosol] | several | - | - | -
t_LCysteine | L-Cysteine [boundary] <-> L-Cysteine [cytosol] | several | - | - | -
t_LGlutamate | L-Glutamate [boundary] <-> L-Glutamate [cytosol] | several | - | - | -
t_LGlutamine | L-Glutamine [boundary] <-> L-Glutamine [cytosol] | several | - | - | -
t_LHistidine | L-Histidine [boundary] <-> L-Histidine [cytosol] | several | - | - | -
t_LInositol | L-Inositol [boundary] <-> L-Inositol [cytosol] | several | - | - | -
t_LIsoleucine | L-Isoleucine [boundary] <-> L-Isoleucine [cytosol] | several | - | - | -
t_LLeucine | L-Leucine [boundary] <-> L-Leucine [cytosol] | several | - | - | -
t_LLysine | L-Lysine [boundary] <-> L-Lysine [cytosol] | several | - | - | -
t_LMethionine | L-Methionine [boundary] <-> L-Methionine [cytosol] | several | - | - | -
t_LPhenylalanine | L-Phenylalanine [boundary] <-> L-Phenylalanine [cytosol] | several | - | - | -
t_LThreonine | L-Threonine [boundary] <-> L-Threonine [cytosol] | several | - | - | -
t_LTryptophan | L-Tryptophan [boundary] <-> L-Tryptophan [cytosol] | several | - | - | -
t_LTyrosine | L-Tyrosine [boundary] <-> L-Tyrosine [cytosol] | several | - | - | -
t_LValine | L-Valine [boundary] <-> L-Valine [cytosol] | several | - | - | -
t_Maltose | Maltose [boundary] <-> Maltose [cytosol] | several | - | - | -
t_Niacin | Niacin [boundary] <-> Niacin [cytosol] | several | - | - | -
t_Ornithine | Ornithine [boundary] <-> Ornithine [cytosol] | several | - | - | -
t_PPi | PPi [boundary] <-> PPi [cytosol] | several | - | - | -
t_Pyridoxol | Pyridoxol [boundary] <-> Pyridoxol [cytosol] | several | - | - | -
t_XAN | XAN [boundary] <-> XAN [cytosol] | several | - | - | -
t_(R)3Hydroxybutanoate | (R)-3-Hydroxybutanoate [boundary] <-> (R)-3-Hydroxybutanoate [cytosol] | several | - | - | -
t_1,3Propanediol | 1,3-Propanediol [boundary] <-> 1,3-Propanediol [cytosol] | several | - | - | -
t_5Deoxyadenosine | 5'-Deoxyadenosine [boundary] <-> 5'-Deoxyadenosine [cytosol] | several | - | - | -
t_Acetoacetate | Acetoacetate [boundary] <-> Acetoacetate [cytosol] | several | - | - | -
t_Calomide | Calomide [boundary] <-> Calomide [cytosol] | several | - | - | -
t_Carnosine | Carnosine [boundary] <-> Carnosine [cytosol] | several | - | - | -
t_Cbl | Cbl [boundary] <-> Cbl [cytosol] | several | - | - | -
t_Citrate | Citrate [boundary] <-> Citrate [cytosol] | several | - | - | -
t_CysGly | Cys-Gly [boundary] <-> Cys-Gly [cytosol] | several | - | - | -
t_Dulcose | Dulcose [boundary] <-> Dulcose [cytosol] | several | - | - | -
t_Glycine | Glycine [boundary] <-> Glycine [cytosol] | several | - | - | -
t_Glycolaldehyde | Glycolaldehyde [boundary] <-> Glycolaldehyde [cytosol] | several | - | - | -
t_LProline | L-Proline [boundary] <-> L-Proline [cytosol] | several | - | - | -
t_Maltohexaose | Maltohexaose [boundary] <-> Maltohexaose [cytosol] | several | - | - | -
t_Methanol | Methanol [boundary] <-> Methanol [cytosol] | several | - | - | -
t_NAcetylDglucosamine | N-Acetyl-D-glucosamine [boundary] <-> N-Acetyl-D-glucosamine [cytosol] | several | - | - | -
t_Putrescine | Putrescine [boundary] <-> Putrescine [cytosol] | several | - | - | -
t_Pyridoxal | Pyridoxal [boundary] <-> Pyridoxal [cytosol] | several | - | - | -
t_Riboflavin | Riboflavin [boundary] <-> Riboflavin [cytosol] | several | - | - | -
t_Sorbitol | Sorbitol [boundary] <-> Sorbitol [cytosol] | several | - | - | -
t_Spermidine | Spermidine [boundary] <-> Spermidine [cytosol] | several | - | - | -
t_Sucrose | Sucrose [boundary] <-> Sucrose [cytosol] | several | - | - | -
t_Taurine | Taurine [boundary] <-> Taurine [cytosol] | several | - | - | -
t_Thiamin | Thiamin [boundary] <-> Thiamin [cytosol] | several | - | - | -
t_Thyminose | Thyminose [boundary] <-> Thyminose [cytosol] | several | - | - | -
t_TRHL | TRHL [boundary] <-> TRHL [cytosol] | several | - | - | -
t_Uracil | Uracil [boundary] <-> Uracil [cytosol] | several | - | - | -
t_Uridine | Uridine [boundary] <-> Uridine [cytosol] | several | - | - | -
t_Mn2+ | Mn2+ [boundary] <-> Mn2+ [cytosol] | several | - | - | -
t_Fumarate | Fumarate [boundary] <-> Fumarate [cytosol] | several | - | - | -
t_Oxidized glutathione | Oxidized glutathione [boundary] <-> Oxidized glutathione [cytosol] | several | - | - | -
t_Adenine | Adenine [boundary] <-> Adenine [cytosol] | several | - | - | -
t_Nicotinamide | Nicotinamide [boundary] <-> Nicotinamide [cytosol] | several | - | - | -
t_Co2+ | Co2+ [boundary] <-> Co2+ [cytosol] | several | - | - | -
t_D-Glutamate | D-Glutamate [boundary] <-> D-Glutamate [cytosol] | several | - | - | -
t_Chorismate | Chorismate [boundary] <-> Chorismate [cytosol] | several | - | - | -
t_Folate | Folate [boundary] <-> Folate [cytosol] | several | - | - | -
t_N-Acetyl-D-mannosamine | N-Acetyl-D-mannosamine [boundary] <-> N-Acetyl-D-mannosamine [cytosol] | several | - | - | -
t_Siroheme | Siroheme [boundary] <-> Siroheme [cytosol] | several | - | - | -
t_Menaquinone 7 | Menaquinone 7 [boundary] <-> Menaquinone 7 [cytosol] | several | - | - | -
rxn13727: NADH dehydrogenase (menaquinone-7 & 4 protons) | NADH [cytosol] + 5 H+ [cytosol] + Menaquinone 7 [cytosol] -> NAD [cytosol] + mql7 [cytosol] + 4 H+ [extracellularC] | several | 1.6.5.3 | - | -
rxn12665: NADH dehydrogenase (Menaquinone 7 & 2 protons) | NADH [cytosol] + 3 H+ [cytosol] + Menaquinone 7 [cytosol] -> NAD [cytosol] + mql7 [cytosol] + 2 H+ [extracellularC] | several | - | - | -
t_2-Demethylmenaquinone 8 | 2-Demethylmenaquinone 8 [boundary] <-> 2-Demethylmenaquinone 8 [cytosol] | several | - | - | -
rxn08974: NADH dehydrogenase (demethylmenaquinone-8 & 3 protons) (periplasm) | NADH [cytosol] + 2-Demethylmenaquinone 8 [cytosol] + H+ [extracellularC] -> NAD [cytosol] + 2-Demethylmenaquinol 8 [cytosol] | several | 1.6.5.3 | - | -
rxn10124: NADH dehydrogenase (demethylmenaquinone-8 & 2.8 protons) | NADH [cytosol] + 3.8 H+ [cytosol] + 2-Demethylmenaquinone 8 [cytosol] -> NAD [cytosol] + 2-Demethylmenaquinol 8 [cytosol] + 2.8 H+ [extracellularC] | several | 1.6.5.3 | - | -
t_Menaquinone 8 | Menaquinone 8 [boundary] <-> Menaquinone 8 [cytosol] | several | - | - | -
rxn08973: NADH dehydrogenase (menaquinone-8 & 3 protons) (periplasm) | NADH [cytosol] + 4 H+ [cytosol] + Menaquinone 8 [cytosol] -> NAD [cytosol] + Menaquinol 8 [cytosol] + 3 H+ [extracellularC] | several | 1.6.5.3 | - | -
rxn10123: NADH dehydrogenase (menaquinone-8 & 2 protons) | NADH [cytosol] + 3 H+ [cytosol] + Menaquinone 8 [cytosol] -> NAD [cytosol] + Menaquinol 8 [cytosol] + 2 H+ [extracellularC] | several | 1.6.5.3 | - | -
t_Ubiquinone-8 | Ubiquinone-8 [boundary] <-> Ubiquinone-8 [cytosol] | several | - | - | -
t_2-Oxobutyrate | 2-Oxobutyrate [boundary] <-> 2-Oxobutyrate [cytosol] | several | - | - | -
t_3MOP | 3MOP [boundary] <-> 3MOP [cytosol] | several | - | - | -
t_ABEE | ABEE [boundary] <-> ABEE [cytosol] | several | - | - | -
t_Neu5Ac | Neu5Ac [boundary] <-> Neu5Ac [cytosol] | several | - | - | -
t_Glycerol-3-phosphate | Glycerol-3-phosphate [boundary] <-> Glycerol-3-phosphate [cytosol] | several | - | - | -
t_H+ | H+ [boundary] <-> H+ [cytosol] | several | - | - | -
t_indol | indol [boundary] <-> indol [cytosol] | several | - | - | -
t_Nicotinamide ribonucleotide | Nicotinamide ribonucleotide [boundary] <-> Nicotinamide ribonucleotide [cytosol] | several | - | - | -
t_PAN | PAN [boundary] <-> PAN [cytosol] | several | - | - | -
t_Pyridoxal phosphate | Pyridoxal phosphate [boundary] <-> Pyridoxal phosphate [cytosol] | several | - | - | -
t_Zn2+ | Zn2+ [boundary] <-> Zn2+ [cytosol] | several | - | - | -
t_1,2-Diacyl-sn-glycerol dioctadecanoyl | 1,2-Diacyl-sn-glycerol dioctadecanoyl [boundary] <-> 1,2-Diacyl-sn-glycerol dioctadecanoyl [cytosol] | several | - | - | -
t_meso-2,6-Diaminopimelate | meso-2,6-Diaminopimelate [boundary] <-> meso-2,6-Diaminopimelate [cytosol] | several | - | - | -
t_L-Serine | L-Serine [boundary] <-> L-Serine [cytosol] | several | - | - | -
t_D-Fructose | D-Fructose [boundary] <-> D-Fructose [cytosol] | several | - | - | -
t_D-Mannose | D-Mannose [boundary] <-> D-Mannose [cytosol] | several | - | - | -
t_Oxalate | Oxalate [boundary] <-> Oxalate [cytosol] | several | - | - | -
t_L-Rhamnose | L-Rhamnose [boundary] <-> L-Rhamnose [cytosol] | several | - | - | -
t_beta D-Galactose | beta D-Galactose [boundary] <-> beta D-Galactose [cytosol] | several | - | - | -
t_L-Fucose | L-Fucose [boundary] <-> L-Fucose [cytosol] | several | - | - | -
t_Arabinan | Arabinan [boundary] <-> Arabinan [cytosol] | several | - | - | -
t_Starch | Starch [boundary] <-> Starch [cytosol] | several | - | - | -
t_octanoate | octanoate [boundary] <-> octanoate [cytosol] | several | - | - | -
t_Melibiose | Melibiose [boundary] <-> Melibiose [cytosol] | several | - | - | -
t_Linolenate | Linolenate [boundary] <-> Linolenate [cytosol] | several | - | - | -
t_Amylose | Amylose [boundary] <-> Amylose [cytosol] | several | - | - | -
t_Linoleate | Linoleate [boundary] <-> Linoleate [cytosol] | several | - | - | -
t_Raffinose_Melitose | Melitose [boundary] <-> Melitose [cytosol] | several | - | - | -
t_Isovaleric_acid | Isovaleric acid [boundary] <-> Isovaleric acid [cytosol] | several | - | - | -
t_H2O2 | H2O2 [boundary] <-> H2O2 [cytosol] | several | - | - | -
rxn08972: NADH dehydrogenase (ubiquinone-8 & 3 protons) (periplasm) | NADH [cytosol] + 4 H+ [cytosol] + Ubiquinone-8 [cytosol] -> NAD [cytosol] + Ubiquinol-8 [cytosol] + 3 H+ [extracellularC] | several | 1.6.5.3 | - | -
rxn06111: NADH:ubiquinone oxidoreductase | QH2 [cytosol] -> Q [cytosol] + 2 H+ [extracellularC] | several | 1.6.5.3, 1.6.99.3 | - | -
rxn13726: NADH dehydrogenase (ubiquinone-8 & 4 protons) | NADH [cytosol] + 5 H+ [cytosol] + Ubiquinone-8 [cytosol] -> NAD [cytosol] + Ubiquinol-8 [cytosol] + 4 H+ [extracellularC] | several | 1.6.5.3 | - | -
rxn13729: NADH dehydrogenase (methylmenaquinone-7 & 4 protons) | NADH [cytosol] + 5 H+ [cytosol] + methylmenaquinone 7 [cytosol] -> NAD [cytosol] + methymenaquinol 7 [cytosol] + 4 H+ [extracellularC] | several | 1.6.5.3 | - | -
rxn10122: NADH dehydrogenase (ubiquinone-8 & 3.5 protons) | NADH [cytosol] + 4.5 H+ [cytosol] + Ubiquinone-8 [cytosol] -> NAD [cytosol] + Ubiquinol-8 [cytosol] + 3.5 H+ [extracellularC] | several | 1.6.5.3 | - | -
t_Sulfite | Sulfite [boundary] <-> Sulfite [cytosol] | several | - | - | -
t_Nitrogen | N2 [boundary] <-> N2 [cytosol] | several | - | - | -